Organism: Selaginella moellendorffii
Source: MapMan bin assignment (PLAZA 5.0)

Genes assigned to this bin (8):
SMO001G0023, SMO146G0303, SMO146G0348, SMO146G0094, SMO174G0135, SMO173G0008, SMO307G0071, SMO347G0361

MapMan bin: Solute transport > channels > copper cation channel (COPT)
Identifier: 24.3.12
Parent bin: Solute transport > channels
